CARM1: predicted functional interactions
Reactome functional interaction network. Organism: Homo sapiens.

CARM1 has a predicted functional interaction (classifier score) with ARID1A (0.94), ASXL1 (0.89), BRD2 (0.89), CTNNB1 (0.91), EED (0.94), EZH2 (0.89), H3C1 (0.91), KDM1A (0.89), POTEF (0.91), PRMT5 (0.89), SMARCA4 (0.89), SMARCC2 (0.91), SMARCE1 (0.89), TCF3 (0.90), TRIM28 (0.89), WDR5 (0.90).